# Phenylalanine metabolism - Planktothrix agardhii
KEGG pathway pagh00360
Organism: Planktothrix agardhii (Prokaryotes > Bacteria > Cyanobacteriota > Planktothrix)
Genes are placed on KEGG's reference pathway by orthology. The organism may not use every step.
Only part of this genome's gene assignments is listed here.
Class: Metabolism > Amino acid metabolism

## Reactions
Phenylpyruvate <=> L-Phenylalanine. L-Phenylalanine + 2-Oxoglutarate <=> Phenylpyruvate + L-Glutamate (R00694, EC 2.6.1.1, 2.6.1.9). Catalysed by aspartate aminotransferase: aspC (NIES204_09410); histidinol-phosphate aminotransferase: hisC (NIES204_08570).
Phenylpyruvate => 2-Hydroxyphenylacetate. Phenylpyruvate + Oxygen <=> 2-Hydroxyphenylacetate + CO2 (R01372, EC 1.13.11.27). Catalysed by 4-hydroxyphenylpyruvate dioxygenase: NIES204_19740.
2-Phenylacetamide => Phenylacetic acid. 2-Phenylacetamide + H2O <=> Phenylacetic acid + Ammonia (R02540, EC 3.5.1.4). Catalysed by amidase: NIES204_04740.
